# Pag.A01G002892.1.v3.1
Organism: Populus alba x Populus glandulosa

Receptors in cell-cell communication lists:
- Pag.A05G000591.5.v3.1: listed by PlantPhoneDB; from orthologs
- Pag.A05G000591.8.v3.1: listed by PlantPhoneDB; from orthologs
- Pag.A13G000392.1.v3.1: listed by PlantPhoneDB; from orthologs
- Pag.B01G001955.2.v3.1: listed by PlantPhoneDB; from orthologs
- Pag.B01G001955.4.v3.1: listed by PlantPhoneDB; from orthologs
- Pag.B03G000595.2.v3.1: listed by PlantPhoneDB; from orthologs
- Pag.B03G000595.3.v3.1: listed by PlantPhoneDB; from orthologs
- Pag.B03G000595.4.v3.1: listed by PlantPhoneDB; from orthologs
- Pag.B07G000971.1.v3.1: listed by PlantPhoneDB; from orthologs
- Pag.B07G000971.2.v3.1: listed by PlantPhoneDB; from orthologs
- Pag.B07G000971.3.v3.1: listed by PlantPhoneDB; from orthologs
- Pag.B13G000779.1.v3.1: listed by PlantPhoneDB; from orthologs